# Pentose and glucuronate interconversions - Shewanella marisflavi
KEGG pathway smav00040
Organism: Shewanella marisflavi (Prokaryotes > Bacteria > other Gammaproteobacteria > Shewanella)
Genes are placed on KEGG's reference pathway by orthology. The organism may not use every step.
Class: Metabolism > Carbohydrate metabolism

Reactions
  UDP-glucose <=> UDP-glucuronate. UDP-glucose + H2O + 2 NAD+ <=> UDP-glucuronate + 2 NADH + 2 H+ (R00286, EC 1.1.1.22). Catalysed by UDPglucose 6-dehydrogenase: CFF01_12400.
  D-Glucose 1-phosphate => UDP-glucose. UTP + D-Glucose 1-phosphate <=> Diphosphate + UDP-glucose (R00289, EC 2.7.7.9). Catalysed by UTP--glucose-1-phosphate uridylyltransferase: galU (CFF01_12390), galU (CFF01_12280).
  2,5-Dioxopentanoate => 2-Oxoglutarate. 2,5-Dioxopentanoate + NADP+ + H2O <=> 2-Oxoglutarate + NADPH + H+ (R00264, EC 1.2.1.26). Catalysed by 2,5-dioxopentanoate dehydrogenase: CFF01_07485.
  D-Ribulose 5-phosphate <=> D-Xylulose 5-phosphate (R01529, EC 5.1.3.1). Catalysed by ribulose-phosphate 3-epimerase: CFF01_01105.
